Cysteine Metabolism in Bifidobacterium commune R 52791
Subsystem of EMBL GEMs Bifidobacterium commune R 52791, a genome-scale metabolic model of Bifidobacterium commune R 52791. It holds 4 reactions and 3 genes.
The model file names no subsystems; reactions are grouped by the subsystem or pathway that their identifiers have in BiGG, VMH, KEGG or MetaCyc, so a group may be only a fragment of its pathway.

reaction | equation | compartment | EC | gene rule | PMID
Cysteine synthase  Thiosulfate | O-Acetyl-L-serine + Reduced thioredoxin + Thiosulfate <-> Acetate + L-Cysteine + H+ + Sulfite + Oxidized thioredoxin | cytosol | 2.5.1.47, 2.5.1.49, 4.2.99.8 | - | -
Alanyl aminopeptidase (cys-gly) | Cys-Gly + H2O -> L-Cysteine + Glycine | cytosol | 3.4.13.18 | WP_091846961.1 | -
Cysteine synthase | O-Acetyl-L-serine + Hydrogen sulfide -> Acetate + L-Cysteine + H+ | cytosol | 2.5.1.65 | WP_091847639.1 | -
Sulfate adenyltransferase | ATP + GTP + H2O + Sulfate -> Adenosine 5'-phosphosulfate + GDP + Phosphate + Diphosphate | cytosol | 2.7.7.4 | WP_091847161.1 | -

Genes: WP_091846961.1, WP_091847639.1, WP_091847161.1